One subsystem of AGORA2 Sinobacterium caligoides DSM 100316, a genome-scale metabolic model of Sinobacterium caligoides DSM 100316, version 2.01: 13 reactions and 17 genes.

1. 3-deoxy-D-arabino-heptulosonate 7-phosphate synthetase, EC 4.1.2.15
   D-Erythrose 4-phosphate + H2O + Phosphoenolpyruvate → 2-Dehydro-3-deoxy-D-arabino-heptonate 7-phosphate + phosphate  (cytosol)
   Genes: unknown gene and (Sinobacterium_caligoides_DSM_100316__.RAST.CDS.1686 or Sinobacterium_caligoides_DSM_100316__.RAST.CDS.2745) and Sinobacterium_caligoides_DSM_100316__.RAST.CDS.2851

2. 3-dehydroquinate synthase, EC 4.2.3.4
   2-Dehydro-3-deoxy-D-arabino-heptonate 7-phosphate → 3-Dehydroquinate + phosphate  (cytosol)
   Genes: Sinobacterium_caligoides_DSM_100316__.RAST.CDS.2489

3. 3-dehydroquinate dehydratase, irreversible, EC 4.2.1.10
   3-Dehydroquinate → 3-Dehydroshikimate + H2O  (cytosol)
   Genes: Sinobacterium_caligoides_DSM_100316__.RAST.CDS.2015

4. shikimate dehydrogenase, EC 1.1.1.25
   3-Dehydroshikimate + H+ + NADPH ⇌ NADP+ + Shikimate  (cytosol)
   Genes: Sinobacterium_caligoides_DSM_100316__.RAST.CDS.3358

5. shikimate kinase, EC 2.7.1.71
   ATP + Shikimate → ADP + H+ + Shikimate 5-phosphate  (cytosol)
   Genes: Sinobacterium_caligoides_DSM_100316__.RAST.CDS.2490

6. 3-phosphoshikimate 1-carboxyvinyltransferase, EC 2.5.1.19
   Phosphoenolpyruvate + Shikimate 5-phosphate ⇌ 5-O-(1-Carboxyvinyl)-3-phosphoshikimate + phosphate  (cytosol)
   Genes: Sinobacterium_caligoides_DSM_100316__.RAST.CDS.635

7. chorismate synthase, EC 4.2.3.5
   5-O-(1-Carboxyvinyl)-3-phosphoshikimate → chorismate + phosphate  (cytosol)
   Genes: Sinobacterium_caligoides_DSM_100316__.RAST.CDS.1439

8. chorismate mutase, EC 5.4.99.5
   chorismate → Prephenate  (cytosol)
   Genes: Sinobacterium_caligoides_DSM_100316__.RAST.CDS.916

9. L-arogenate:2-oxoglutarate aminotransferase, EC 2.6.1.57
   L-Arogenate + Oxaloacetate ⇌ L-aspartate + Prephenate  (cytosol)
   Genes: Sinobacterium_caligoides_DSM_100316__.RAST.CDS.637

10. prephenate dehydratase, EC 4.2.1.51
   H+ + Prephenate → CO2 + H2O + keto-phenylpyruvate  (cytosol)
   Genes: Sinobacterium_caligoides_DSM_100316__.RAST.CDS.638 or Sinobacterium_caligoides_DSM_100316__.RAST.CDS.1703

11. Phenylalanine Transaminase, EC 2.6.1.1, 2.6.1.42, 2.6.1.5, 2.6.1.57, 2.6.1.58, 2.6.1.9
   2-Oxoglutarate + L-phenylalanine ⇌ L-glutamate + keto-phenylpyruvate  (cytosol)
   Genes: Sinobacterium_caligoides_DSM_100316__.RAST.CDS.637 and Sinobacterium_caligoides_DSM_100316__.RAST.CDS.493

12. 2-oxopent-4-enoate hydratase, EC 4.2.1.80
   H2O + 2-Oxopent-4-enoate → 4-Hydroxy-2-oxopentanoate  (cytosol)
   Genes: Sinobacterium_caligoides_DSM_100316__.RAST.CDS.2186

13. 4-hydroxy-2-oxopentanoate aldolase, EC 4.1.3.39
   4-Hydroxy-2-oxopentanoate → Acetaldehyde + Pyruvate  (cytosol)
   Genes: Sinobacterium_caligoides_DSM_100316__.RAST.CDS.2180 or Sinobacterium_caligoides_DSM_100316__.RAST.CDS.1646

Genes: Sinobacterium_caligoides_DSM_100316__.RAST.CDS.916, Sinobacterium_caligoides_DSM_100316__.RAST.CDS.1439, Sinobacterium_caligoides_DSM_100316__.RAST.CDS.1686, Sinobacterium_caligoides_DSM_100316__.RAST.CDS.2745, Sinobacterium_caligoides_DSM_100316__.RAST.CDS.2851, Sinobacterium_caligoides_DSM_100316__.RAST.CDS.2489, Sinobacterium_caligoides_DSM_100316__.RAST.CDS.2015, Sinobacterium_caligoides_DSM_100316__.RAST.CDS.2180, Sinobacterium_caligoides_DSM_100316__.RAST.CDS.1646, Sinobacterium_caligoides_DSM_100316__.RAST.CDS.637, Sinobacterium_caligoides_DSM_100316__.RAST.CDS.2186, Sinobacterium_caligoides_DSM_100316__.RAST.CDS.493, Sinobacterium_caligoides_DSM_100316__.RAST.CDS.638, Sinobacterium_caligoides_DSM_100316__.RAST.CDS.1703, Sinobacterium_caligoides_DSM_100316__.RAST.CDS.635, Sinobacterium_caligoides_DSM_100316__.RAST.CDS.3358, Sinobacterium_caligoides_DSM_100316__.RAST.CDS.2490

Subsystem: Phenylalanine metabolism